Phosphonate and phosphinate metabolism - Aestuarium zhoushanense
KEGG pathway rbz00440
Organism: Aestuarium zhoushanense (Prokaryotes > Bacteria > Alphaproteobacteria > Aestuarium)
Projected from a reference pathway through KEGG orthologs, so not all of it need apply to this organism.
Class: Metabolism > Metabolism of other amino acids

## Reactions
* Methylphosphonate => alpha-D-Ribose 1-methylphosphonate 5-triphosphate. ATP + Methylphosphonate <=> alpha-D-Ribose 1-methylphosphonate 5-triphosphate + Adenine (R10185, EC 2.7.8.37). Catalysed by alpha-D-ribose 1-methylphosphonate 5-triphosphate synthase subunit PhnL: B9057_02860; alpha-D-ribose 1-methylphosphonate 5-triphosphate synthase subunit PhnI: B9057_02845; alpha-D-ribose 1-methylphosphonate 5-triphosphate synthase subunit PhnH: B9057_02840; alpha-D-ribose 1-methylphosphonate 5-triphosphate synthase subunit PhnG: B9057_02835.
* alpha-D-Ribose 1-methylphosphonate 5-triphosphate => alpha-D-Ribose 1-methylphosphonate 5-phosphate. alpha-D-Ribose 1-methylphosphonate 5-triphosphate + H2O <=> alpha-D-Ribose 1-methylphosphonate 5-phosphate + Diphosphate (R10186, EC 3.6.1.63). Catalysed by alpha-D-ribose 1-methylphosphonate 5-triphosphate diphosphatase: B9057_02870.
* alpha-D-Ribose 1-methylphosphonate 5-phosphate => Methane + alpha-D-Ribose 1,2-cyclic phosphate 5-phosphate. alpha-D-Ribose 1-methylphosphonate 5-phosphate + S-Adenosyl-L-methionine + Reduced acceptor <=> alpha-D-Ribose 1,2-cyclic phosphate 5-phosphate + Methane + L-Methionine + 5'-Deoxyadenosine + Acceptor (R10204, EC 4.7.1.1). Catalysed by alpha-D-ribose 1-methylphosphonate 5-phosphate C-P lyase: B9057_02850.
* alpha-D-Ribose 1,2-cyclic phosphate 5-phosphate => D-Ribose 1,5-bisphosphate. alpha-D-Ribose 1,2-cyclic phosphate 5-phosphate + H2O <=> D-Ribose 1,5-bisphosphate (R10205, EC 3.1.4.55). Catalysed by phosphoribosyl 1,2-cyclic phosphate phosphodiesterase: B9057_03750.
